Type IV secretion system in Agathobacter rectalis ATCC 33656

Genome GCF_000020605.1 (Clostridia); 1 of 18 orthologous groups present.

- VirB4, Type IV secretion system ATPase VirB4 (COG3451): EUBREC_RS03500 (WP_005927628.1, 755 aa), EUBREC_RS15930 (WP_027090295.1, 818 aa)
Not found in this genome: VirB1 (COG6031), VirB2 (COG3838), VirB3 (COG3702), VirB5 (COG6032), VirB6 (COG3704), VirB7 (COG6033), VirB8 (COG3736), VirB9 (COG3504), VirB10 (COG2948), VirB11 (COG0630), VirD2 (COG3843), VirD4 (COG3505), VirJ (COG3946), TraF (COG4959), TrbD (COG5268), TrbF (COG3701), TrbL (COG3846)
